DNA replication in Oceanimonas doudoroffii

Class: Genetic information processing. Proteins placed by automatic annotation (unreviewed entries).

Member: ribonucleoside-diphosphate reductase (EC 1.17.4.1). Genes: B6S08_04950 (A0A233RHI2)
  a 2'-deoxyribonucleoside 5'-diphosphate + [thioredoxin]-disulfide + H2O = a ribonucleoside 5'-diphosphate + [thioredoxin]-dithiol [RHEA:23252]
Other members. Genes: B6S08_04955 (A0A233RK63)
